# Styrene degradation - Actinoalloteichus fjordicus
KEGG pathway acad00643
Organism: Actinoalloteichus fjordicus (Prokaryotes > Bacteria > Actinomycetota > Actinoalloteichus)
Projected from a reference pathway through KEGG orthologs, so not all of it need apply to this organism.
Class: Metabolism > Xenobiotics biodegradation and metabolism

Reactions
- Homogentisate => 4-Maleylacetoacetate. Homogentisate + Oxygen <=> 4-Maleylacetoacetate (R02519, EC 1.13.11.5). Catalysed by homogentisate 1,2-dioxygenase: UA74_00530.
- 4-Fumarylacetoacetate => Fumarate + Acetoacetate. Acetoacetate + Fumarate <=> 4-Fumarylacetoacetate + H2O (R01364, EC 3.7.1.2). Catalysed by fumarylacetoacetase: UA74_00540.
- Acrylamide => Acrylic acid. Acrylic acid + Ammonia <=> Acrylamide + H2O (R05551, EC 3.5.1.4). Catalysed by amidase: UA74_10305, UA74_16875.
- 2-Phenylacetamide => Phenylacetic acid. 2-Phenylacetamide + H2O <=> Phenylacetic acid + Ammonia (R02540, EC 3.5.1.4). Catalysed by amidase: UA74_10305, UA74_16875.
